Pathway: Glyoxylate and dicarboxylate metabolism - Paracoccus denitrificans
KEGG pathway pde00630
Organism: Paracoccus denitrificans (Prokaryotes > Bacteria > Alphaproteobacteria > Paracoccus)
Projected from a reference pathway through KEGG orthologs, so not all of it need apply to this organism.
Class: Metabolism > Carbohydrate metabolism

## Ethylmalonyl pathway (module M00373, complete in this genome)
Step 1: Acetyl-CoA => Acetoacetyl-CoA. 2 Acetyl-CoA <=> CoA + Acetoacetyl-CoA (R00238, EC 2.3.1.9). Catalysed by acetyl-CoA C-acetyltransferase: Pden_2663, Pden_2870, Pden_2907, Pden_2026, Pden_4819.
Step 2: Acetoacetyl-CoA => (R)-3-Hydroxybutanoyl-CoA. (R)-3-Hydroxybutanoyl-CoA + NADP+ <=> Acetoacetyl-CoA + NADPH + H+ (R01977, EC 1.1.1.36). Catalysed by acetoacetyl-CoA reductase: Pden_2027.
Step 3: (R)-3-Hydroxybutanoyl-CoA => Crotonoyl-CoA. (R)-3-Hydroxybutanoyl-CoA <=> Crotonoyl-CoA + H2O (R03027, EC 4.2.1.55). Catalysed by 3-hydroxybutyryl-CoA dehydratase: Pden_3661.
Step 4: Crotonoyl-CoA => (2S)-Ethylmalonyl-CoA. (2S)-Ethylmalonyl-CoA + NADP+ <=> Crotonoyl-CoA + CO2 + NADPH + H+ (R09291, EC 1.3.1.85). Catalysed by crotonyl-CoA carboxylase/reductase: Pden_3873.
Step 5: (2S)-Ethylmalonyl-CoA <=> (2R)-Ethylmalonyl-CoA (R09979, EC 5.1.99.1). Catalysed by methylmalonyl-CoA/ethylmalonyl-CoA epimerase: Pden_2178.
Step 6: (2R)-Ethylmalonyl-CoA <=> (2S)-Methylsuccinyl-CoA (R09292, EC 5.4.99.63). Catalysed by ethylmalonyl-CoA mutase: Pden_3875.
Step 7: (2S)-Methylsuccinyl-CoA => 2-Methylfumaryl-CoA. (2S)-Methylsuccinyl-CoA + Electron-transferring flavoprotein <=> 2-Methylfumaryl-CoA + Reduced electron-transferring flavoprotein (R09293, EC 1.3.8.12). Catalysed by (2S)-methylsuccinyl-CoA dehydrogenase: Pden_2840.
Step 8: 2-Methylfumaryl-CoA => L-erythro-3-Methylmalyl-CoA. L-erythro-3-Methylmalyl-CoA <=> 2-Methylfumaryl-CoA + H2O (R05076, EC 4.2.1.148). Catalysed by 2-methylfumaryl-CoA hydratase: Pden_0566.
Step 9: L-erythro-3-Methylmalyl-CoA => Propanoyl-CoA + Glyoxylate. Propanoyl-CoA + Glyoxylate <=> L-erythro-3-Methylmalyl-CoA (R00934, EC 4.1.3.24). Catalysed by malyl-CoA/(S)-citramalyl-CoA lyase: Pden_0799.
Step 10: Glyoxylate <=> L-Malyl-CoA. L-Malyl-CoA <=> Acetyl-CoA + Glyoxylate (R00473, EC 4.1.3.24). Catalysed by malyl-CoA/(S)-citramalyl-CoA lyase: Pden_0799.
Step 11: L-Malyl-CoA => (S)-Malate. L-Malyl-CoA + H2O <=> (S)-Malate + CoA (R10612, EC 3.1.2.30). Catalysed by (3S)-malyl-CoA thioesterase: Pden_0563.
Step 12: From the product of step 9: Propanoyl-CoA => (S)-Methylmalonyl-CoA. ATP + Propanoyl-CoA + HCO3- <=> ADP + Orthophosphate + (S)-Methylmalonyl-CoA (R01859, EC 6.4.1.3). Catalysed by propionyl-CoA carboxylase alpha subunit: Pden_3684; propionyl-CoA carboxylase beta subunit: Pden_3688; acetyl-CoA/propionyl-CoA/long-chain acyl-CoA carboxylase, biotin carboxylase, biotin carboxyl carrier protein: Pden_0323.
Step 13: (S)-Methylmalonyl-CoA => (R)-Methylmalonyl-CoA. (R)-Methylmalonyl-CoA <=> (S)-Methylmalonyl-CoA (R02765, EC 5.1.99.1). Catalysed by methylmalonyl-CoA/ethylmalonyl-CoA epimerase: Pden_2178.
Step 14: (R)-Methylmalonyl-CoA <=> Succinyl-CoA (R00833, EC 5.4.99.2). Catalysed by methylmalonyl-CoA mutase: Pden_3681.

## Glyoxylate cycle (module M00012, complete in this genome)
Step 1: Acetyl-CoA + Oxaloacetate <=> Citrate. Citrate + CoA <=> Acetyl-CoA + H2O + Oxaloacetate (R00351, EC 2.3.3.1, 2.3.3.5). Catalysed by citrate synthase: Pden_3716; 2-methylcitrate synthase: Pden_1347.
Step 2: Citrate <=> cis-Aconitate. Citrate <=> cis-Aconitate + H2O (R01325, EC 4.2.1.3). Catalysed by aconitate hydratase: Pden_3071, Pden_4301; aconitate hydratase 2 / 2-methylisocitrate dehydratase: Pden_4567.
Step 3: cis-Aconitate <=> Isocitrate. Isocitrate <=> cis-Aconitate + H2O (R01900, EC 4.2.1.3). Catalysed by aconitate hydratase: Pden_3071, Pden_4301; aconitate hydratase 2 / 2-methylisocitrate dehydratase: Pden_4567.
Step 4: Isocitrate => Glyoxylate. Isocitrate <=> Succinate + Glyoxylate (R00479, EC 4.1.3.1). Catalysed by isocitrate/methylisocitrate lyase: Pden_1363.
Step 5: Acetyl-CoA + Glyoxylate => (S)-Malate. (S)-Malate + CoA <=> Acetyl-CoA + H2O + Glyoxylate (R00472, EC 2.3.3.9). Catalysed by malate synthase: Pden_4051, Pden_1364. Alternatively: Reaction R00473 (Pden_0799), as in step 10 of module M00373. Then: Reaction R10612 (Pden_0563), as in step 11 of module M00373.
Step 6: (S)-Malate <=> Oxaloacetate. (S)-Malate + NAD+ <=> Oxaloacetate + NADH + H+ (R00342, EC 1.1.1.37). Catalysed by malate dehydrogenase: Pden_0561.

## Photorespiration (module M00532, partly present)
Step 1: D-Ribulose 1,5-bisphosphate => 2-Phosphoglycolate + 3-Phospho-D-glycerate. D-Ribulose 1,5-bisphosphate + Oxygen <=> 3-Phospho-D-glycerate + 2-Phosphoglycolate (R03140, EC 4.1.1.39). Catalysed by ribulose-bisphosphate carboxylase large chain: Pden_1699; ribulose-bisphosphate carboxylase small chain: Pden_1700.
Step 2: 2-Phosphoglycolate => Glycolate. 2-Phosphoglycolate + H2O <=> Glycolate + Orthophosphate (R01334, EC 3.1.3.18). Catalysed by phosphoglycolate phosphatase: Pden_0617, Pden_4023, Pden_0791.
Step 3: Glycolate + Oxygen <=> Glyoxylate + Hydrogen peroxide (R00475, EC 1.1.3.15). Catalysed by glycolate dehydrogenase FAD-linked subunit: Pden_4399; glycolate dehydrogenase FAD-binding subunit: Pden_4398; glycolate dehydrogenase iron-sulfur subunit: Pden_4397.
Step 4: Hydrogen peroxide => Oxygen. 2 Hydrogen peroxide <=> Oxygen + 2 H2O (R00009, EC 1.11.1.6). Catalysed by catalase: Pden_4611.
Step 5: From the product of step 3: Glyoxylate + L-Glutamate => 2-Oxoglutarate + Glycine. Glycine + 2-Oxoglutarate <=> Glyoxylate + L-Glutamate (R00372, EC 2.6.1.44). Catalysed by alanine-glyoxylate transaminase / serine-glyoxylate transaminase / serine-pyruvate transaminase: Pden_0729, Pden_3921.
  Alternative to step 5: Glyoxylate => Glycine. L-Alanine + Glyoxylate <=> Pyruvate + Glycine (R00369, EC 2.6.1.44). Catalysed by alanine-glyoxylate transaminase / serine-glyoxylate transaminase / serine-pyruvate transaminase: Pden_0729, Pden_3921.
Step 6: Glycine => L-Serine. 5,10-Methylenetetrahydrofolate + Glycine + H2O <=> Tetrahydrofolate + L-Serine (R00945, EC 2.1.2.1). Catalysed by glycine hydroxymethyltransferase: Pden_0920.
Step 7: L-Serine + Glyoxylate <=> Hydroxypyruvate + Glycine (R00588, EC 2.6.1.45). Catalysed by alanine-glyoxylate transaminase / serine-glyoxylate transaminase / serine-pyruvate transaminase: Pden_0729, Pden_3921.
Step 8: Hydroxypyruvate => D-Glycerate. D-Glycerate + NAD+ <=> Hydroxypyruvate + NADH + H+ (R01388, EC 1.1.1.26, 1.1.1.81). Catalysed by glyoxylate reductase: Pden_1941; glyoxylate/hydroxypyruvate reductase: Pden_4963, Pden_4037. Alternatively: D-Glycerate + NADP+ <=> Hydroxypyruvate + NADPH + H+ (R01392, EC 1.1.1.79, 1.1.1.81). Catalysed by glyoxylate/hydroxypyruvate reductase: Pden_4963, Pden_4037.
Step 9: D-Glycerate => 3-Phospho-D-glycerate. Reaction R01514. No gene is listed for this step.
Step 10: From the product of step 7: Glycine => Ammonia. Glycine + Tetrahydrofolate + NAD+ <=> 5,10-Methylenetetrahydrofolate + Ammonia + CO2 + NADH + H+ (R01221, EC 1.4.1.27). Catalysed by glycine cleavage system P protein (glycine dehydrogenase): Pden_2346; dihydrolipoyl dehydrogenase: Pden_0611, Pden_0551, Pden_4760; glycine cleavage system T protein (aminomethyltransferase): Pden_2348; glycine cleavage system H protein: Pden_2347.

## Further reactions
  L-Aspartate + Glyoxylate => Glycine + Oxaloacetate. Glycine + Oxaloacetate <=> Glyoxylate + L-Aspartate (R00373, EC 2.6.1.35). Catalysed by glycine---oxaloacetate transaminase: Pden_3921.
  Formate <=> CO2. Formate + NAD+ <=> H+ + CO2 + NADH (R00519, EC 1.17.1.9). Catalysed by formate dehydrogenase: Pden_1161; formate dehydrogenase major subunit: Pden_2856, Pden_2829, Pden_2830; formate dehydrogenase iron-sulfur subunit: Pden_2828, Pden_2857; formate dehydrogenase subunit delta: Pden_2854; formate dehydrogenase subunit gamma: Pden_2827, Pden_2858.
  Glycolate <=> Glyoxylate. Glycolate + NADP+ <=> Glyoxylate + NADPH + H+ (R00465, EC 1.1.1.79). Catalysed by glyoxylate/hydroxypyruvate reductase: Pden_4963, Pden_4037.
  Glycolate => Glyoxylate. Glycolate + Acceptor <=> Glyoxylate + Reduced acceptor (R00476, EC 1.1.99.14). Catalysed by glycolate dehydrogenase FAD-linked subunit: Pden_4399; glycolate dehydrogenase FAD-binding subunit: Pden_4398; glycolate dehydrogenase iron-sulfur subunit: Pden_4397.
  Glycolate <=> Glyoxylate. Glycolate + NAD+ <=> Glyoxylate + NADH + H+ (R00717, EC 1.1.1.26). Catalysed by glyoxylate reductase: Pden_1941.
  L-Glutamate => L-Glutamine. ATP + L-Glutamate + Ammonia <=> ADP + Orthophosphate + L-Glutamine (R00253, EC 6.3.1.2). Catalysed by glutamine synthetase: Pden_3702, Pden_1397, Pden_4462, Pden_4547.
  D-Glycerate => 2-Phospho-D-glycerate. D-Glycerate + ATP <=> 2-Phospho-D-glycerate + ADP (R08572, EC 2.7.1.165). Catalysed by glycerate 2-kinase: Pden_4561; glycerate 2-kinase: Pden_2195.
  Acetate => Acetyl-CoA. ATP + Acetate + CoA <=> AMP + Diphosphate + Acetyl-CoA (R00235, EC 6.2.1.1). Catalysed by acetyl-CoA synthetase: Pden_4550, Pden_4213, Pden_2909.
  4-Hydroxy-2-oxoglutarate <=> Pyruvate + Glyoxylate (R00470, EC 4.1.3.42). Catalysed by 2-dehydro-3-deoxyphosphogluconate aldolase / (4S)-4-hydroxy-2-oxoglutarate aldolase: Pden_1245.
  N-Formylderivatives => Formate. Formamide + H2O <=> Formate + Ammonia (R00524, EC 3.5.1.49). Catalysed by formamidase: Pden_3569.
  N-Formylderivatives => Formate. N-Formyl-L-glutamate + H2O <=> Formate + L-Glutamate (R00525, EC 3.5.1.68). Catalysed by N-formylglutamate deformylase: Pden_0712.
  N-Formylderivatives => Formate. 10-Formyltetrahydrofolate + H2O <=> Formate + Tetrahydrofolate (R00944, EC 3.5.1.10). Catalysed by formyltetrahydrofolate deformylase: Pden_2613, Pden_4904.
  meso-Tartaric acid <=> 2-Hydroxy-3-oxosuccinate. meso-Tartaric acid + NAD+ <=> 2-Hydroxy-3-oxosuccinate + NADH + H+ (R02545, EC 1.1.1.93). Catalysed by tartrate dehydrogenase/decarboxylase / D-malate dehydrogenase: Pden_4970.
  (R,R)-Tartaric acid <=> 2-Hydroxy-3-oxosuccinate. (R,R)-Tartaric acid + NAD+ <=> 2-Hydroxy-3-oxosuccinate + NADH + H+ (R06180, EC 1.1.1.93). Catalysed by tartrate dehydrogenase/decarboxylase / D-malate dehydrogenase: Pden_4970.

## Modules complete in this genome
  Glyoxylate cycle (M00012)
  Ethylmalonyl pathway (M00373)
  Propanoyl-CoA metabolism, propanoyl-CoA => succinyl-CoA (M00741)
  Glycine cleavage system (M00621)
